Organism: Chlamydomonas reinhardtii
Source: MapMan bin assignment (MapMan 3, JGI v5.5)

Synthesis (1):
CHLRE_12g559750v5

MapMan bin: stress > abiotic > unspecified;stress > biotic > PR-proteins;stress > biotic;major CHO metabolism
Parent bin: stress > abiotic > unspecified;stress > biotic > PR-proteins;stress
Child terms with annotated genes: stress > abiotic > unspecified;stress > biotic > PR-proteins;stress > biotic;major CHO metabolism > synthesis (1)
